MapMan bin: Multi-process regulation > ppGpp (hyperphosphorylated guanylate) signalling
Species: Oryza sativa ssp. indica
Database: MapMan bin assignment (PLAZA 5.0)
Identifier: 27.13
Parent bin: Multi-process regulation
Child terms with annotated genes: Multi-process regulation > ppGpp (hyperphosphorylated guanylate) signalling > ppGpp synthetase (CRSH) (3); Multi-process regulation > ppGpp (hyperphosphorylated guanylate) signalling > bifunctional ppGpp synthetase and hydrolase (RSH) (3); Multi-process regulation > ppGpp (hyperphosphorylated guanylate) signalling > ppGpp hydrolase (RSH1) (1)

Multi-process regulation > ppGpp (hyperphosphorylated guanylate) signalling > ppGpp synthetase (CRSH) (3):
- OsR498G0509793900.01
- OsR498G0509794300.01
- OsR498G0509792700.01

Multi-process regulation > ppGpp (hyperphosphorylated guanylate) signalling > bifunctional ppGpp synthetase and hydrolase (RSH) (3):
- OsR498G0816240500.01
- OsR498G0714743600.01
- OsR498G0917550700.01

Multi-process regulation > ppGpp (hyperphosphorylated guanylate) signalling > ppGpp hydrolase (RSH1) (1):
- OsR498G0305916900.01
